CTP biosynthesis via salvage pathway in Peptoniphilus asaccharolyticus DSM 20463

Class: Pyrimidine metabolism. Proteins placed by automatic annotation (unreviewed entries).

Sub-pathway: CTP from cytidine
Step 1 of 3: uridine/cytidine kinase (EC 2.7.1.48). Genes: udk (SAMN00017477_0519, A0A1W1UPE5)
  cytidine + ATP = CMP + ADP + H(+) [RHEA:24674]
  uridine + ATP = UMP + ADP + H(+) [RHEA:16825]
